A KEGG organism pathway
Organism: Bacillus velezensis YAU B9601-Y2 (Prokaryotes > Bacteria > Bacilli > Bacillus)
Projected from a reference pathway through KEGG orthologs, so not all of it need apply to this organism.

[Genes]
- yorK (MUS_2021): Single-stranded-DNA-specific exonuclease [K07462; EC 3.1.-.-]
- yrvE (MUS_3025): single-stranded-DNA-specific exonuclease [K07462; EC 3.1.-.-]
- ywpH (MUS_3999): single-stranded DNA-binding like protein [K03111]
- ssb (MUS_4488): single-strand DNA-binding protein [K03111]
- recF (MUS_0005): DNA replication and repair protein [K03629]
- recO (MUS_2823): DNA repair protein [K03584]
- recR (MUS_0026): recombination protein [K06187]
- recA (MUS_1849): recombination protein [K03553]
- polA (MUS_3184): DNA polymerase I [K02335; EC 2.7.7.7]
- ruvA (MUS_3041): Holliday junction DNA helicase motor protein [K03550]
- ruvB (MUS_3040): Holliday junction DNA helicase B [K03551; EC 5.6.2.4]
- recG (MUS_1738): ATP-dependent DNA helicase [K03655; EC 5.6.2.4]
- yrrC (MUS_3007): exodeoxyribonuclease V alpha subunit [K03581; EC 3.1.11.5]
- yorL (MUS_2022): DNA polymerase III subunit alpha [K02337; EC 2.7.7.7]
- dnaE (MUS_3204): DNA polymerase III subunit alpha [K02337; EC 2.7.7.7]
- polC (MUS_1813): DNA polymerase III subunit alpha [K03763; EC 2.7.7.7]
- dnaN (MUS_0003): DNA polymerase III subunit beta [K02338; EC 2.7.7.7]
- dnaX (MUS_0024): DNA polymerase III subunit gamma/tau [K02343; EC 2.7.7.7]
- holA (MUS_2851): DNA polymerase III subunit delta [K02340; EC 2.7.7.7]
- holB (MUS_0037): DNA polymerase III subunit delta' [K02341; EC 2.7.7.7]
- priA (MUS_1722): Primosomal protein [K04066; EC 5.6.2.4]

Name of this pathway: Homologous recombination - Bacillus velezensis YAU B9601-Y2
KEGG pathway bqy03440
Class: Genetic Information Processing > Replication and repair
